Chromatin organisation > post-translational histone modification > histone lysine methylation > class-I histone methyltransferase activities > PRC2 histone methylation complex > associated protein factors > chromatin-silencing modulator (ALP2)
Elaeis guineensis, MapMan bin assignment (PLAZA 5.0)

Identifier: 12.3.3.2.1.2.5
Parent bin: Chromatin organisation > post-translational histone modification > histone lysine methylation > class-I histone methyltransferase activities > PRC2 histone methylation complex > associated protein factors

Genes assigned to this bin (2):
- p5.00_sc00435_p0004
- p5.00_sc00003_p0191
